Organism: Triticum aestivum
Source: PlantRegMap

Genes with the motif in their promoter (297):
EPlTAEG00000000169, EPlTAEG00000000191, EPlTAEG00000000199, EPlTAEG00000000746, EPlTAEG00000001339, EPlTAEG00000001348, EPlTAEG00000002626, EPlTAEG00000003005, EPlTAEG00000003260, EPlTAEG00000003688, EPlTAEG00000004151, EPlTAEG00000004213, EPlTAEG00000004906, EPlTAEG00000004985, EPlTAEG00000005166, EPlTAEG00000005712, EPlTAEG00000006228, EPlTAEG00000006352, EPlTAEG00000006453, EPlTAEG00000006494, EPlTAEG00000006963, EPlTAEG00000007582, EPlTAEG00000008247, EPlTAEG00000008288, EPlTAEG00000009085,
EPlTAEG00000009294, EPlTAEG00000009331, TRAES3BF001100020CFD_g, TRAES3BF001200030CFD_g, TRAES3BF024300010CFD_RG, TRAES3BF029100020CFD_g, TRAES3BF033800070CFD_g, TRAES3BF042100080CFD_g, TRAES3BF052200020CFD_g, TRAES3BF053800060CFD_g, TRAES3BF053900010CFD_g, TRAES3BF066000070CFD_g, TRAES3BF073300090CFD_g, TRAES3BF078500330CFD_g, TRAES3BF091100220CFD_g, TRAES3BF091400090CFD_g, TRAES3BF152700010CFD_g, TRAES3BF161200030CFD_g, TRAES3BF164100020CFD_g, Traes_1AL_02B867C70, Traes_1AL_2A6E78B1F, Traes_1AL_47171B309, Traes_1AL_49CB6A690, Traes_1AL_61636E72D, Traes_1AL_7041CB930,
Traes_1AL_8EA518264, Traes_1AL_9F7BACB04, Traes_1AL_C536948FC, Traes_1AL_C73885878, Traes_1AL_E3AB3A73C, Traes_1AS_025167329, Traes_1AS_99CBEBE04, Traes_1BL_1146A9F7F, Traes_1BL_2E7071A44, Traes_1BL_572ED86A8, Traes_1BL_6A87A3D7A, Traes_1BL_8012EBC5A, Traes_1BL_94B9D3296, Traes_1BL_C94CBC376, Traes_1BL_D1942F1D8, Traes_1BL_E807242D4, Traes_1BS_7D701B00A, Traes_1BS_9E5BA3D1C, Traes_1BS_B58657408, Traes_1DL_0BF851CF6, Traes_1DL_349C6F744, Traes_1DL_4441491E9, Traes_1DL_8593A4402, Traes_1DL_A6469D178, Traes_1DL_CE66E4763,
Traes_1DL_E30609261, Traes_1DS_FD33F6FB81, Traes_2AL_1E3B3BC40, Traes_2AL_2F1EBA9A5, Traes_2AL_8795F0E87, Traes_2AL_8ED653EE0, Traes_2AL_8ED653EE01, Traes_2AL_BFED5ED5A, Traes_2AL_CF892CFC2, Traes_2AL_E4013AB61, Traes_2AL_E687AF1BE, Traes_2AS_00B45DE44, Traes_2AS_08A91D578, Traes_2AS_110185171, Traes_2AS_235EEA0AE, Traes_2AS_26774127B, Traes_2AS_27D2CB02A, Traes_2AS_4DE6446BD, Traes_2AS_630F9C17E, Traes_2AS_8DE0CE26E, Traes_2BL_15F7165C6, Traes_2BL_169D403CE, Traes_2BL_47E25AA22, Traes_2BL_5CE2B0A2D, Traes_2BL_5EC87471C,
Traes_2BL_817051B6D, Traes_2BL_8742CB211, Traes_2BL_87B0709D1, Traes_2BL_ACE2A5AE81, Traes_2BL_B1D41637F, Traes_2BL_B6CA439C5, Traes_2BL_C38DC137A, Traes_2BL_D5541DB90, Traes_2BL_DF4C76175, Traes_2BL_E00099FCE, Traes_2BS_39397CD03, Traes_2DL_0AF2FB2F8, Traes_2DL_0D933D88B, Traes_2DL_4AECC2969, Traes_2DL_6E75354B9, Traes_2DL_7CD7D75EE, Traes_2DL_7F53E56CA, Traes_2DL_8083CE077, Traes_2DL_902E4666C, Traes_2DL_B381A5370, Traes_2DL_B55D8446D, Traes_2DL_D032C3F85, Traes_2DL_F114B3730, Traes_2DS_20E3D9EA9, Traes_2DS_3A2D5B67D,
Traes_2DS_4FB5FA528, Traes_2DS_50072D545, Traes_2DS_62112BBEF, Traes_2DS_6B79F7E51, Traes_2DS_A380503DA, Traes_2DS_C6EF18FBF, Traes_3AL_7C470C438, Traes_3AL_AAD4BB9A8, Traes_3AL_B115BE213, Traes_3AL_BCFD5F303, Traes_3AL_DBE6E17DB, Traes_3AL_E5CB24F80, Traes_3AS_093662B54, Traes_3AS_649B138C1, Traes_3AS_6678A7D6F, Traes_3AS_8D51B157B, Traes_3AS_C22649F5C, Traes_3AS_C24FE7185, Traes_3AS_F5358BECC, Traes_3B_8B9B2BEA1, Traes_3B_AC9228909, Traes_3DL_18119233F, Traes_3DL_1DF6FB1DA, Traes_3DL_2402B940F, Traes_3DL_847B2C783,
Traes_3DL_93253443F, Traes_3DL_E9B1E1495, Traes_3DL_F454523781, Traes_3DS_400DECC21, Traes_3DS_846AC2A89, Traes_3DS_8D0330005, Traes_3DS_D25A6A141, Traes_3DS_DCAE611D4, Traes_3DS_DE6997A0D, Traes_3DS_E81AD624D, Traes_3DS_EAB6D040E, Traes_4AL_10A580305, Traes_4AL_16456D1B6, Traes_4AL_21D37D8F0, Traes_4AL_3FB46969C, Traes_4AL_45E27280D, Traes_4AL_53360CB14, Traes_4AL_73CEB0A2F, Traes_4AL_95300E9E5, Traes_4AL_A06C77AF6, Traes_4AL_D867856B8, Traes_4AL_DF2454E0F, Traes_4AL_F3F9F451F, Traes_4AL_F5920E1DA, Traes_4AL_FF44990BE,
Traes_4BL_52F044A40, Traes_4BL_534B6C06C, Traes_4BL_6EF5758BA, Traes_4BL_AB8D36BF4, Traes_4BL_BB7EE2F6D, Traes_4BL_CC22E2997, Traes_4BS_207791115, Traes_4BS_FBA59B341, Traes_4DL_17E425D64, Traes_4DL_193A0E1DE, Traes_4DL_4F62D792B, Traes_4DL_A943EB2A5, Traes_4DL_BE43AE17A, Traes_4DL_CB8E1061C, Traes_4DS_05E17AA54, Traes_4DS_20D5EF0ED, Traes_4DS_EFE0451D7, Traes_5AL_07E5A1415, Traes_5AL_184816E9D, Traes_5AL_3D95B5CF2, Traes_5AL_3EF409B1D, Traes_5AL_6057F0BEB, Traes_5AL_8F5E57430, Traes_5AS_0DCA88900, Traes_5AS_22891B92F,
Traes_5BL_27DED314D, Traes_5BL_50A355E47, Traes_5BL_520DA61AD, Traes_5BL_5C19F4988, Traes_5BL_672642904, Traes_5BL_685CE90DD, Traes_5BL_68F8D5FF1, Traes_5BL_8A463E577, Traes_5BL_991C9C957, Traes_5BL_AA36BC1E0, Traes_5BL_B63FF255C, Traes_5BL_C2576EA84, Traes_5BL_D5F4C9608, Traes_5BL_DCBA0D416, Traes_5BL_DECE49DFC, Traes_5BL_E98712639, Traes_5BL_EBA1CD957, Traes_5BL_F2DCFA9C9, Traes_5BS_0696B0238, Traes_5BS_67158920B, Traes_5BS_67158920B1, Traes_5BS_BF7538EF0, Traes_5DL_0E283031D, Traes_5DL_4C22CB085, Traes_5DL_56BCDDF00,
Traes_5DL_5FF49F6AB, Traes_5DL_623BC67B7, Traes_5DL_673EC3F07, Traes_5DL_7E2053226, Traes_5DL_96AF744D7, Traes_5DL_AAC8A7F75, Traes_5DL_AB2DC15EC, Traes_5DL_AFE0A4571, Traes_5DL_B23075AF1, Traes_5DL_B7F052E69, Traes_5DL_D6A405AB4, Traes_5DL_E5F053281, Traes_5DL_F7BC0DED7, Traes_5DS_373B0287D, Traes_5DS_FD92E9340, Traes_6AL_14782335F, Traes_6AL_155EAD70C, Traes_6AL_2B4A305CD, Traes_6AL_54463F0BC, Traes_6AL_B246DEE6F, Traes_6AS_483CA129D, Traes_6AS_63F1CBBE1, Traes_6AS_8C9DF7D23, Traes_6AS_DBE4E3146, Traes_6AS_DEF96CE04,
Traes_6BL_005314A5D, Traes_6BL_0085143D8, Traes_6BL_0945A51B5, Traes_6BL_37672E294, Traes_6BL_7A1489BF0, Traes_6BS_0A692E6F6, Traes_6BS_21E4C03A3, Traes_6BS_27266CEFE, Traes_6BS_7B308A001, Traes_6DL_20A343A96, Traes_6DL_29F3EDA86, Traes_6DL_4E7B81402, Traes_6DL_556C8CC72, Traes_6DL_585DD5701, Traes_6DL_74A1793E2, Traes_6DL_C1099C953, Traes_6DL_D2EE6A029, Traes_6DL_E3F8412B5, Traes_6DS_2207A3BC4, Traes_6DS_2F1995526, Traes_6DS_422644406, Traes_7AL_6101D9D76, Traes_7AL_ED3903425, Traes_7AS_330661F08, Traes_7BL_A9D7C947D,
Traes_7BL_FBBD46AA9, Traes_7BS_01852C02B, Traes_7BS_34F0EE75A, Traes_7BS_62B9F1BEE, Traes_7BS_87C89A14F, Traes_7BS_8ACDB7DCA, Traes_7BS_9D42F9BEA, Traes_7BS_9E4F2725E, Traes_7BS_C4DAE17C9, Traes_7BS_FA8B7ADA7, Traes_7DL_284515277, Traes_7DL_6F74ABF3F, Traes_7DL_733CE3D84, Traes_7DL_9159FD391, Traes_7DL_930094B08, Traes_7DL_9594D9536, Traes_7DL_B3F28F4C5, Traes_7DL_EBDA47FAD, Traes_7DL_F2481C047, Traes_7DS_923940091, Traes_7DS_DE9B4A1FF1, Traes_7DS_F065B3FF8

Regulon: TRAES3BF142600060CFD_g targets
